Pyrimidine salvage in Minwuia IMCC3009

Genome GCF_029909415.1 (Alphaproteobacteria); 3 of 11 orthologous groups present.

- DeoA, Thymidine phosphorylase (COG0213; EC 2.4.2.4): QGV55_RS00990 (WP_281018747.1, 245 aa)
  thymidine + phosphate = 2-deoxy-alpha-D-ribose 1-phosphate + thymine
- NrdB, Ribonucleotide reductase beta subunit (COG0208; EC 1.17.4.1): QGV55_RS09035 (WP_281017147.1, 362 aa)
  a 2'-deoxyribonucleoside 5'-diphosphate + [thioredoxin]-disulfide + H2O = a ribonucleoside 5'-diphosphate + [thioredoxin]-dithiol
- NrdA, Ribonucleotide reductase alpha subunit (COG0209; EC 1.17.4.1): QGV55_RS06570 (WP_281017649.1, 780 aa), QGV55_RS11415 (WP_281016687.1, 1236 aa)
  a 2'-deoxyribonucleoside 5'-diphosphate + [thioredoxin]-disulfide + H2O = a ribonucleoside 5'-diphosphate + [thioredoxin]-dithiol
Not found in this genome: Cdd (COG0295), SsnA (COG0402), Upp (COG0035), PyrR (COG2065), Udk (COG0572), Tdk (COG1435), Udp (COG2820), URH1 (COG1957)
